EMBL GEMs Sporolactobacillus vineae DSM 21990 SL153: Vitamins and Cofactor Biosynthesis
Organism: Sporolactobacillus vineae DSM 21990 SL153
5 reactions and 3 genes.
The model file names no subsystems; reactions are grouped by the subsystem or pathway that their identifiers have in BiGG, VMH, KEGG or MetaCyc, so a group may be only a fragment of its pathway.

reaction | equation | compartment | EC | gene rule | PMID
ACPS: Acyl Carrier Protein Synthase | Coenzyme A + H2O → 2 H+ + Pantetheine 4'-phosphate + Adenosine 3',5'-bisphosphate | cytosol | 3.6.1.- | WP_010632914.1 | -
HMPK2: Hydroxymethylpyrimidine kinase (CTP) | 4-Amino-5-hydroxymethyl-2-methylpyrimidine + CTP → 4-Amino-2-methyl-5-phosphomethylpyrimidine + CDP + H+ | cytosol | - | WP_010631123.1 | -
HMPK3: Hydroxymethylpyrimidine kinase (UTP) | 4-Amino-5-hydroxymethyl-2-methylpyrimidine + UTP → 4-Amino-2-methyl-5-phosphomethylpyrimidine + H+ + UDP | cytosol | - | WP_010631123.1 | -
HMPK4: Hydroxymethylpyrimidine kinase (GTP) | 4-Amino-5-hydroxymethyl-2-methylpyrimidine + GTP → 4-Amino-2-methyl-5-phosphomethylpyrimidine + GDP + H+ | cytosol | - | WP_010631123.1 | -
PPNCL: Phosphopantothenate-cysteine ligase | D-4'-Phosphopantothenate + CTP + L-Cysteine → N-((R)-4-Phosphopantothenoyl)-L-cysteine + CDP + H+ + Phosphate | cytosol | 6.3.2.5 | WP_010631001.1 | -